Glycerophospholipid metabolism in Enterococcus asini ATCC 700915

Class: Membrane lipid metabolism. Proteins placed by automatic annotation (unreviewed entries).

Member: glycerol-3-phosphate dehydrogenase [NAD(P)(+)] (EC 1.1.1.94); glycerol-3-phosphate dehydrogenase (NAD(+)) (EC 1.1.1.8). Genes: gpsA (UAS_01426, R2PUN0)
  sn-glycerol 3-phosphate + NAD(+) = dihydroxyacetone phosphate + NADH + H(+) [RHEA:11092]
  sn-glycerol 3-phosphate + NADP(+) = dihydroxyacetone phosphate + NADPH + H(+) [RHEA:11096]
